Pathway: Ribosome - Neisseria brasiliensis
KEGG pathway nbl03010
Organism: Neisseria brasiliensis (Prokaryotes > Bacteria > Betaproteobacteria > Neisseria)
Genes are placed on KEGG's reference pathway by orthology. The organism may not use every step.
Class: Genetic Information Processing > Translation

Genes
rpsA (GJV52_10575): 30S ribosomal protein S1 [K02945]
rpsB (GJV52_04835): 30S ribosomal protein S2 [K02967]
rpsC (GJV52_06470): 30S ribosomal protein S3 [K02982]
rpsD (GJV52_06565): 30S ribosomal protein S4 [K02986]
rpsE (GJV52_06525): 30S ribosomal protein S5 [K02988]
rpsF (GJV52_00530): 30S ribosomal protein S6 [K02990]
rpsG (GJV52_06420): 30S ribosomal protein S7 [K02992]
rpsH (GJV52_06510): 30S ribosomal protein S8 [K02994]
rpsI (GJV52_03605): 30S ribosomal protein S9 [K02996]
rpsJ (GJV52_06435): 30S ribosomal protein S10 [K02946]
rpsK (GJV52_06560): 30S ribosomal protein S11 [K02948]
rpsL (GJV52_06415): 30S ribosomal protein S12 [K02950]
rpsM (GJV52_06555): 30S ribosomal protein S13 [K02952]
rpsN (GJV52_06505): 30S ribosomal protein S14 [K02954]
rpsO (GJV52_08665): 30S ribosomal protein S15 [K02956]
rpsP (GJV52_02795): 30S ribosomal protein S16 [K02959]
rpsQ (GJV52_06485): 30S ribosomal protein S17 [K02961]
rpsR (GJV52_00520): 30S ribosomal protein S18 [K02963]
rpsS (GJV52_06460): 30S ribosomal protein S19 [K02965]
rpsT (GJV52_02640): 30S ribosomal protein S20 [K02968]
rpsU (GJV52_08925): 30S ribosomal protein S21 [K02970]
rplA (GJV52_06375): 50S ribosomal protein L1 [K02863]
rplB (GJV52_06455): 50S ribosomal protein L2 [K02886]
rplC (GJV52_06440): 50S ribosomal protein L3 [K02906]
rplD (GJV52_06445): 50S ribosomal protein L4 [K02926]
rplE (GJV52_06500): 50S ribosomal protein L5 [K02931]
rplF (GJV52_06515): 50S ribosomal protein L6 [K02933]
rplL (GJV52_06390): 50S ribosomal protein L7/L12 [K02935]
GJV52_00515: 50S ribosomal protein L9 [K02939]
rplJ (GJV52_06385): 50S ribosomal protein L10 [K02864]
rplK (GJV52_06370): 50S ribosomal protein L11 [K02867]
rplM (GJV52_03600): 50S ribosomal protein L13 [K02871]
rplN (GJV52_06490): 50S ribosomal protein L14 [K02874]
rplO (GJV52_06535): 50S ribosomal protein L15 [K02876]
rplP (GJV52_06475): 50S ribosomal protein L16 [K02878]
rplQ (GJV52_06575): 50S ribosomal protein L17 [K02879]
rplR (GJV52_06520): 50S ribosomal protein L18 [K02881]
rplS (GJV52_02810): 50S ribosomal protein L19 [K02884]
rplT (GJV52_01710): 50S ribosomal protein L20 [K02887]
rplU (GJV52_07715): 50S ribosomal protein L21 [K02888]
rplV (GJV52_06465): 50S ribosomal protein L22 [K02890]
rplW (GJV52_06450): 50S ribosomal protein L23 [K02892]
rplX (GJV52_06495): 50S ribosomal protein L24 [K02895]
GJV52_10200: 50S ribosomal protein L25/general stress protein Ctc [K02897]
rpmA (GJV52_07710): 50S ribosomal protein L27 [K02899]
rpmB (GJV52_03290): 50S ribosomal protein L28 [K02902]
rpmC (GJV52_06480): 50S ribosomal protein L29 [K02904]
rpmD (GJV52_06530): 50S ribosomal protein L30 [K02907]
GJV52_01510: type B 50S ribosomal protein L31 [K02909]
rpmE (GJV52_06685): 50S ribosomal protein L31 [K02909]
rpmF (GJV52_07410): 50S ribosomal protein L32 [K02911]
rpmG (GJV52_03285): 50S ribosomal protein L33 [K02913]
rpmH (GJV52_07450): 50S ribosomal protein L34 [K02914]
rpmI (GJV52_01715): 50S ribosomal protein L35 [K02916]
rpmJ (GJV52_01515): 50S ribosomal protein L36 [K02919]
rpmJ (GJV52_06550): 50S ribosomal protein L36 [K02919]
GJV52_09560: 16S ribosomal RNA [K01977]
GJV52_04500: 16S ribosomal RNA [K01977]
GJV52_06175: 16S ribosomal RNA [K01977]
GJV52_07760: 16S ribosomal RNA [K01977]
GJV52_09575: 23S ribosomal RNA [K01980]
GJV52_06190: 23S ribosomal RNA [K01980]
GJV52_07775: 23S ribosomal RNA [K01980]
GJV52_04485: 23S ribosomal RNA [K01980]
rrf (GJV52_06195): 5S ribosomal RNA [K01985]
rrf (GJV52_09580): 5S ribosomal RNA [K01985]
rrf (GJV52_07780): 5S ribosomal RNA [K01985]
rrf (GJV52_04480): 5S ribosomal RNA [K01985]
